Sulfate assimilation in Xylaria hypoxylon

Class: Sulfur metabolism. Proteins placed by automatic annotation (unreviewed entries).

Member: adenylyl-sulfate kinase (EC 2.7.1.25); sulfate adenylyltransferase (EC 2.7.7.4). Genes: MET3 (E0Z10_g7183, A0A4Z0YEJ6)
  adenosine 5'-phosphosulfate + ATP = 3'-phosphoadenylyl sulfate + ADP + H(+) [RHEA:24152]
  sulfate + ATP + H(+) = adenosine 5'-phosphosulfate + diphosphate [RHEA:18133]
